Glutathione metabolism in Mesorhizobium australicum WSM2073

Class: Sulfur metabolism. Proteins placed by automatic annotation (unreviewed entries).

Member: gamma-glutamyltransferase (EC 2.3.2.2); glutathione gamma-glutamate hydrolase (EC 3.4.19.13). Genes: Mesau_05964 (L0KU20)
  an N-terminal (5-L-glutamyl)-[peptide] + an alpha-amino acid = 5-L-glutamyl amino acid + an N-terminal L-alpha-aminoacyl-[peptide] [RHEA:23904]
  an S-substituted glutathione + H2O = an S-substituted L-cysteinylglycine + L-glutamate [RHEA:59468]
  glutathione + H2O = L-cysteinylglycine + L-glutamate [RHEA:28807]
Member: glutathione gamma-glutamate hydrolase (EC 3.4.19.13); gamma-glutamyltransferase (EC 2.3.2.2). Genes: Mesau_00654 (L0KCU5)
  an S-substituted glutathione + H2O = an S-substituted L-cysteinylglycine + L-glutamate [RHEA:59468]
  glutathione + H2O = L-cysteinylglycine + L-glutamate [RHEA:28807]
  an N-terminal (5-L-glutamyl)-[peptide] + an alpha-amino acid = 5-L-glutamyl amino acid + an N-terminal L-alpha-aminoacyl-[peptide] [RHEA:23904]
